A KEGG organism pathway
Organism: Streptomyces castrisilvae (Prokaryotes > Bacteria > Actinomycetota > Streptomyces)
The steps and any description are KEGG's general ones. This genome's genes are matched to them by orthology.
Only part of this genome's gene assignments is listed here.

Reactions:
- O-Phospho-L-serine => N-[(2S)-2-Amino-2-carboxyethyl]-L-glutamate. O-Phospho-L-serine + L-Glutamate <=> N-[(2S)-2-Amino-2-carboxyethyl]-L-glutamate + Orthophosphate (R11705, EC 2.5.1.140). Catalysed by N-(2-amino-2-carboxyethyl)-L-glutamate synthase: sbnA (P8A18_17565).

Name of this pathway: Biosynthesis of various siderophores - Streptomyces castrisilvae
KEGG pathway scat00975
Class: Metabolism > Biosynthesis of other secondary metabolites
